N-acetylmuramate degradation in Brunnivagina elsteri CCALA 953

Class: Amino-sugar metabolism. Proteins placed by automatic annotation (unreviewed entries).

Member: N-acetylmuramic acid 6-phosphate etherase (EC 4.2.1.126). Genes: murQ (CK510_24490, A0A2A2TCP9)
  N-acetyl-D-muramate 6-phosphate + H2O = N-acetyl-D-glucosamine 6-phosphate + (R)-lactate [RHEA:26410]
